Regulation of Wnt / B-catenin signaling by small molecule compounds
Mus musculus pathway, WikiPathways WP3664
This pathway was inferred from Homo sapiens pathway WP3664.gpml (WP3664_r139127) with a 95.0% conversion rate.
Classified as: gastrointestinal carcinoma; altered Wnt signaling pathway; growth factor signaling pathway

The Wnt/B-catenin pathway begins with Wnt family activation by MBOAT that allows Wnt proteins to translocate out of a cell and bind to FZD and LRP to form a complex. This complex stimulates B-catenin to bind to the TF/LEF complex to regulate gene expression in the cell. Regulation of this pathway takes place at different levels. The Wnt signaling can be inhibited by DKK3, FZD7, SFRP4, FZD8, V3Nter, and Wnt antibodies or FZD antibodies that inhibit FZD and do not allow formation of FZD/LRP/Wnt complex. Another level of regulation is the destruction complex (TNKS/AXIN/GSK3B/APC/CK1a/CK1e) that is regulated by XAV939, DVL, IC261, and Pyrvinium to catalyze the breakdown of B-catenin, inhibiting its binding to the TCF/LEF complex. Several substances including retinoids, glucocorticoids, and ICG-001 inhibit the TCF/LEF complex to stop Wnt/B-catenin signaling pathways from promoting gene transcription. This pathway is based on figure 4 from White et al.


Proteins on this pathway have targeted assays available via the CPTAC Assay Portal.

How the pathway is wired (the order is not curated; it follows the arrows of the diagram):
1. IWP-2 inhibits Mboat1
2. Mboat1 leads to Wnt1 (dashed line)
3. Wnt1 leads to Wnt1
4. Wnt1 binds Lrp1:Fzd1 complex
5. V3Nter; WNT antibodies (Fzd8, Dkk3, Sfrp4, Fzd7) inhibits Wnt1
6. FZD antibodies inhibits Lrp1:Fzd1 complex
7. DVL PDZ domains (NSC668036) inhibits Dvl2
8. Dvl2 leads to Gsk3b:CK1E:Apc:Csnk1a1:Ctnnb1:Tnks:Axin1 {Ub} complex
9. XAV939 inhibits Tnks
10. Pyrvinium leads to Csnk1a1
11. IC261 inhibits CK1E
12. Ctnnb1 is converted to degradation
13. (iCRT14, PRK222-815, PRK118-744, NC043, iCRT5, CGP049090, Retinoids, Glucocorticoids, PRK118-310, 1a,25-(OH)2D3, ICG-001, PRK115-584, iCRT3) inhibits Lef1:Tcf4:Ctnnb1 complex
14. Lef1:Tcf4:Ctnnb1 complex -> Gene transcription [nucleus] (transcription/translation)

Members (17): Fzd8, Lef1, Dkk3, Sfrp4, Fzd7, Dvl2, Lrp1, Mboat1, Fzd1, Gsk3b, Wnt1, Apc, Tcf4, Csnk1a1, Ctnnb1, Tnks, Axin1

Compounds: iCRT14 (PubChem-compound 5967294), NSC668036 (Chemspider 338019), PRK222-815, PRK118-744, IWP-2 (PubChem-compound 2155128), NC043 (CAS 1053172-87-4), iCRT5 (PubChem-compound 71749442), CGP049090 (CHEBI:3556), Retinoids (CHEBI:26537), XAV939 (CHEBI:62878), Pyrvinium (CHEBI:8687), Glucocorticoids (CHEBI:24261), PRK118-310, 1a,25-(OH)2D3 (PubChem-compound 5280453), ICG-001 (PubChem-compound 11238147), PRK115-584, iCRT3 (PubChem-compound 6622273), IC261 (CHEBI:92168)

Notes on components:
- PRK222-815: Identifier Not Found
- PRK118-744: Identifier Not Found
- Lrp1: LRP Not Specified
- PRK118-310: Identifier Not Found
- Fzd1: FZD Not Specified
- PRK115-584: Identifier Not Found
- Wnt1: Wnt Not Specified
References:
- White BD et al. (2012) Dysregulation of Wnt/β-catenin signaling in gastrointestinal cancers. Gastroenterology. PMID 22155636